Organism: Penicillium steckii. Proteins placed by automatic annotation (unreviewed entries).

Sub-pathway: L-glutamate from 2-oxoglutarate and L-glutamine (NAD(+) route)
Step 1 of 1: glutamate synthase (NADH) (EC 1.4.1.14). Genes: PENSTE_c024G08048 (A0A1V6SRW0)
  2 L-glutamate + NAD(+) = L-glutamine + 2-oxoglutarate + NADH + H(+) [RHEA:13753]

Pathway: L-glutamate biosynthesis via GLT pathway (amino-acid biosynthesis) in Penicillium steckii.
